Tetrahydrofolate biosynthesis in Paenisporosarcina antarctica

Class: Cofactor biosynthesis. Proteins placed by automatic annotation (unreviewed entries).

Sub-pathway: 2-amino-4-hydroxy-6-hydroxymethyl-7,8-dihydropteridine diphosphate from 7,8-dihydroneopterin triphosphate
Step 3 of 4: dihydroneopterin aldolase (EC 4.1.2.25). Genes: folB (E2636_18470, A0A4P7A2T8)
  7,8-dihydroneopterin = 6-hydroxymethyl-7,8-dihydropterin + glycolaldehyde [RHEA:10540]
Step 4 of 4: 2-amino-4-hydroxy-6-hydroxymethyldihydropteridine diphosphokinase (EC 2.7.6.3). Genes: folK (E2636_18475, A0A4P7A3C1)
  6-hydroxymethyl-7,8-dihydropterin + ATP = (7,8-dihydropterin-6-yl)methyl diphosphate + AMP + H(+) [RHEA:11412]

Sub-pathway: 7,8-dihydrofolate from 2-amino-4-hydroxy-6-hydroxymethyl-7,8-dihydropteridine diphosphate and 4-aminobenzoate
Step 1 of 2: dihydropteroate synthase (EC 2.5.1.15). Genes: folP (E2636_18465, A0A4P7A2B8)
  (7,8-dihydropterin-6-yl)methyl diphosphate + 4-aminobenzoate = 7,8-dihydropteroate + diphosphate [RHEA:19949]

Sub-pathway: 5,6,7,8-tetrahydrofolate from 7,8-dihydrofolate
Step 1 of 1: dihydrofolate reductase (EC 1.5.1.3). Genes: E2636_08595 (A0A4P7A031)
  (6S)-5,6,7,8-tetrahydrofolate + NADP(+) = 7,8-dihydrofolate + NADPH + H(+) [RHEA:15009]
